EMBL GEMs Rosenbergiella nectarea 8N4: NAD Metabolism
Organism: Rosenbergiella nectarea 8N4
3 reactions and 1 gene.
The model file names no subsystems; reactions are grouped by the subsystem or pathway that their identifiers have in BiGG, VMH, KEGG or MetaCyc, so a group may be only a fragment of its pathway.

reaction | equation | compartment | EC | gene rule | PMID
Nicotinamide ribonucleotide phosphohydrolase | H2O + NMN → Phosphate + N Ribosylnicotinamide C11H15N2O5 | cytosol | 3.1.3.5 | WP_092674431.1 | -
Nucleotide phosphatase | H+ + Nicotinate + Alpha-D-Ribose 1-phosphate → Phosphate + Nicotinate D-ribonucleoside | cytosol | 2.4.2.1 | - | -
Nicotinate D-ribonucleotide synthase (ATP) | ATP + Nicotinate D-ribonucleoside → ADP + H+ + Nicotinate D-ribonucleotide | cytosol | 2.7.1.173 | WP_092674431.1 | -